Organism: Candidatus Nitrosocaldus islandicus, genome GCF_002906215.1 (Nitrososphaerota); 18 of 24 orthologous groups of one pathway present.

- CysG, Uroporphyrinogen-III C-methyltransferase (COG0007; EC 2.1.1.107): CRG89_RS08150 (WP_103287754.1, 285 aa)
  uroporphyrinogen III + 2 S-adenosyl-L-methionine = precorrin-2 + 2 S-adenosyl-L-homocysteine + H(+)
- CobF, Precorrin-2 methylase (COG2243; EC 2.1.1.130): CRG89_RS00200 (WP_148695092.1, 258 aa)
  precorrin-2 + S-adenosyl-L-methionine = precorrin-3A + S-adenosyl-L-homocysteine + H(+)
- CobJ, Precorrin-3B methylase (COG1010; EC 2.1.1.131): CRG89_RS01200 (WP_103286566.1, 266 aa)
  precorrin-3B + S-adenosyl-L-methionine = precorrin-4 + S-adenosyl-L-homocysteine + 3 H(+)
- CobM, Precorrin-4 methylase (COG2875; EC 2.1.1.133;EC 2.1.1.271): CRG89_RS00195 (WP_197706643.1, 282 aa)
  precorrin-4 + S-adenosyl-L-methionine = precorrin-5 + S-adenosyl-L-homocysteine; Co-precorrin-4 + S-adenosyl-L-methionine = Co-precorrin-5A + S-adenosyl-L-homocysteine + H(+)
- CobL, Precorrin-6B methylase 1 (COG2241; EC 2.1.1.132): CRG89_RS00710 (WP_103286484.1, 252 aa)
  precorrin-6B + 2 S-adenosyl-L-methionine = precorrin-8X + 2 S-adenosyl-L-homocysteine + CO2 + 3 H(+)
- CobL, Precorrin-6B methylase 2 (COG2242; EC 2.1.1.132): CRG89_RS00205 (WP_103287828.1, 200 aa)
  precorrin-6B + 2 S-adenosyl-L-methionine = precorrin-8X + 2 S-adenosyl-L-homocysteine + CO2 + 3 H(+)
- CobH, Precorrin-8X methylmutase CbiC/CobH (COG2082; EC 5.4.99.61): CRG89_RS01435 (WP_217349413.1, 236 aa)
  precorrin-8X + 3 H(+) = hydrogenobyrinate
- CobB, Cobyrinic acid a,c-diamide synthase (COG1797; EC 6.3.5.9;EC6.3.5.11): CRG89_RS01440 (WP_103286600.1, 465 aa)
  hydrogenobyrinate + 2 L-glutamine + 2 ATP + 2 H2O = hydrogenobyrinate a,c-diamide + 2 L-glutamate + 2 ADP + 2 phosphate + 2 H(+); cob(II)yrinate + 2 L-glutamine + 2 ATP + 2 H2O = cob(II)yrinate a,c diamide + 2 L-glutamate + 2 ADP + 2 phosphate + 2 H(+)
- BtuR, ATP:corrinoid adenosyltransferase (COG2109; EC 2.5.1.17): CRG89_RS01445 (WP_231911520.1, 227 aa)
  (1) 2 cob(II)alamin + reduced [electron-transfer flavoprotein] + 2 ATP = 2 adenosylcob(III)alamin + 2 triphosphate + oxidized [electron-transfer flavoprotein] + 3 H(+). (2) 2 cob(II)yrinate a,c diamide + reduced [electron-transfer flavoprotein] + 2 ATP = 2 adenosylcob(III)yrinate a,c-diamide + 2 triphosphate + oxidized [electron-transfer flavoprotein] + 3 H(+)
- PduO, Cob(II)alamin adenosyltransferase (COG2096; EC 2.5.1.17): CRG89_RS02475 (WP_103286782.1, 183 aa)
  (1) 2 cob(II)alamin + reduced [electron-transfer flavoprotein] + 2 ATP = 2 adenosylcob(III)alamin + 2 triphosphate + oxidized [electron-transfer flavoprotein] + 3 H(+). (2) 2 cob(II)yrinate a,c diamide + reduced [electron-transfer flavoprotein] + 2 ATP = 2 adenosylcob(III)yrinate a,c-diamide + 2 triphosphate + oxidized [electron-transfer flavoprotein] + 3 H(+)
- CobQ, Cobyric acid synthase (COG1492; EC 6.3.5.10): CRG89_RS00035 (WP_197706649.1, 289 aa)
  adenosylcob(III)yrinate a,c-diamide + 4 L-glutamine + 4 ATP + 4 H2O = adenosylcob(III)yrate + 4 L-glutamate + 4 ADP + 4 phosphate + 4 H(+)
- CbiB, Cobalamin biosynthesis protein CobD/CbiB (COG1270; EC 6.3.1.10): CRG89_RS00030 (WP_103286373.1, 333 aa)
  (1) (R)-1-aminopropan-2-yl phosphate + adenosylcob(III)yrate + ATP = adenosylcob(III)inamide phosphate + ADP + phosphate + H(+). (2) (R)-1-aminopropan-2-ol + adenosylcob(III)yrate + ATP = adenosylcob(III)inamide + ADP + phosphate + H(+)
- CobY, GTP:adenosylcobinamide-phosphate guanylyltransferase (COG2266; EC 2.7.7.62): CRG89_RS00020 (WP_103286371.1, 236 aa)
  adenosylcob(III)inamide phosphate + GTP + H(+) = adenosylcob(III)inamide-GDP + diphosphate
- CobS, Cobalamin synthase CobS (adenosylcobinamide-GDP ribazoletransferase) (COG0368; EC 2.7.8.26): CRG89_RS00025 (WP_103286372.1, 255 aa)
  (1) alpha-ribazole + adenosylcob(III)inamide-GDP = adenosylcob(III)alamin + GMP + H(+). (2) alpha-ribazole 5'-phosphate + adenosylcob(III)inamide-GDP = adenosylcob(III)alamin 5'-phosphate + GMP + H(+)
- SirB, Sirohydrochlorin ferrochelatase (COG2138; EC 4.99.1.3): CRG89_RS01430 (WP_103286599.1, 257 aa)
  (1) Co-sirohydrochlorin + 2 H(+) = sirohydrochlorin + Co(2+). (2) Co-precorrin-2 + 3 H(+) = precorrin-2 + Co(2+)
- CbiG, Cobalt-precorrin 5A hydrolase (COG2073; EC 3.7.1.12): CRG89_RS01425 (WP_103286598.1, 406 aa)
  Co-precorrin-5A + H2O = Co-precorrin-5B + acetaldehyde + H(+)
- CbiD, Cobalt-precorrin-5B methyltransferase (COG1903; EC 2.1.1.195): CRG89_RS01420 (WP_197706613.1, 433 aa)
  Co-precorrin-5B + S-adenosyl-L-methionine = Co-precorrin-6A + S-adenosyl-L-homocysteine
- CobT, NaMN:DMB phosphoribosyltransferase (COG2038; EC 2.4.2.21): CRG89_RS07695 (WP_148695111.1, 385 aa)
  5,6-dimethylbenzimidazole + nicotinate beta-D-ribonucleotide = alpha-ribazole 5'-phosphate + nicotinate + H(+)
Not found in this genome: CobK (COG2099), CobN (COG1429), CobT2 (COG4547), CobU (COG2087), CbiK (COG4822), CbiZ (COG1865)

Pathway or system: Cobalamine/B12 biosynthesis.
